L-valine biosynthesis in Marinobacter guineae

Class: Amino-acid biosynthesis. Proteins placed by automatic annotation (unreviewed entries).

Sub-pathway: L-valine from pyruvate
Step 1 of 4: acetolactate synthase (EC 2.2.1.6). Genes: CLH62_19560 (A0A2G1VAZ1), CLH62_19555 (A0A2G1VAZ5), CLH62_15385 (A0A2G1VC09)
  2 pyruvate + H(+) = (2S)-2-acetolactate + CO2 [RHEA:25249]
Step 2 of 4: ketol-acid reductoisomerase (NADP(+)) (EC 1.1.1.86); ketol-acid reductoisomerase [NAD(P)(+)] (EC 1.1.1.383). Genes: ilvC (CLH62_19565, A0A2G1VAW9)
  (2R)-2,3-dihydroxy-3-methylbutanoate + NADP(+) = (2S)-2-acetolactate + NADPH + H(+) [RHEA:22068]
  (2R,3R)-2,3-dihydroxy-3-methylpentanoate + NADP(+) = (S)-2-ethyl-2-hydroxy-3-oxobutanoate + NADPH + H(+) [RHEA:13493]
Step 3 of 4: dihydroxy-acid dehydratase (EC 4.2.1.9). Genes: ilvD (CLH62_13090, A0A2G1VF52)
  (2R)-2,3-dihydroxy-3-methylbutanoate = 3-methyl-2-oxobutanoate + H2O [RHEA:24809]
  (2R,3R)-2,3-dihydroxy-3-methylpentanoate = (S)-3-methyl-2-oxopentanoate + H2O [RHEA:27694]
Step 3 of 4: dihydroxy-acid dehydratase (EC 4.2.1.9). Genes: ilvD (CLH62_17310, A0A2G1VD01)
  (2R,3R)-2,3-dihydroxy-3-methylpentanoate = (S)-3-methyl-2-oxopentanoate + H2O [RHEA:27694]
  (2R)-2,3-dihydroxy-3-methylbutanoate = 3-methyl-2-oxobutanoate + H2O [RHEA:24809]
Step 4 of 4: branched-chain-amino-acid transaminase (EC 2.6.1.42). Genes: ilvE (CLH62_19080, A0A2G1VAY0)
  L-isoleucine + 2-oxoglutarate = (S)-3-methyl-2-oxopentanoate + L-glutamate [RHEA:24801]
  L-valine + 2-oxoglutarate = 3-methyl-2-oxobutanoate + L-glutamate [RHEA:24813]
  L-leucine + 2-oxoglutarate = 4-methyl-2-oxopentanoate + L-glutamate [RHEA:18321]
